Organism: Hordeum vulgare
Source: MapMan bin assignment (PLAZA 5.0)

Plastidial exonuclease (1):
Horvu_MOREX_3H01G502300

Mitochondrial exonuclease (1):
Horvu_MOREX_4H01G367500

MapMan bin: Cell cycle organisation > organellar DNA replication > RNA primer removal
Identifier: 13.5.6
Parent bin: Cell cycle organisation > organellar DNA replication
Child terms with annotated genes: Cell cycle organisation > organellar DNA replication > RNA primer removal > plastidial RNA exonuclease (1); Cell cycle organisation > organellar DNA replication > RNA primer removal > mitochondrial RNA exonuclease (1)
